Organism: Botrytis galanthina. Proteins placed by automatic annotation (unreviewed entries).

Member: sphingolipid 4-desaturase (EC 1.14.19.17). Genes: BGAL_0055g00480 (A0A4S8RFL0)
  an N-acylsphinganine + 2 Fe(II)-[cytochrome b5] + O2 + 2 H(+) = an N-acylsphing-4-enine + 2 Fe(III)-[cytochrome b5] + 2 H2O [RHEA:46544]
Other members. Genes: BGAL_0920g00010 (A0A4S8QKB3), BGAL_0366g00120 (A0A4S8QTC9), BGAL_0073g00100 (A0A4V4HVB4), BGAL_0074g00280 (A0A4V4HVC0)

Pathway: sphingolipid metabolism (lipid metabolism) in Botrytis galanthina.
